# Photosynthesis > calvin cycle > fructose 1,6-bisphosphate aldolase

Organism: Trifolium pratense
Source: MapMan bin assignment (PLAZA 5.0)

Genes assigned to this bin (2):
- TPR.G16228
- TPR.G4846

Identifier: 1.2.5
Parent bin: Photosynthesis > calvin cycle
